Dopaminergic synapse - Theropithecus gelada (gelada)
KEGG pathway tge04728
Organism: Theropithecus gelada (gelada) (Eukaryotes > Animals > Mammals > Primates)
Projected from a reference pathway through KEGG orthologs, so not all of it need apply to this organism.
Class: Organismal Systems > Nervous system

[Interactions and regulation (reference wiring, genes placed by orthology)]
- Dopamine activates DRD2, DRD1, DRD5 and DRD3/DRD4.
- DRD2 indirectly inhibits TH.
- DRD5 activates GNAQ and GNAS/GNAL/112632630 [GNAS].
- GNAS/GNAL/112632630 [GNAS] activates ADCY5.
- ADCY5 activates 3',5'-Cyclic AMP.
- 3',5'-Cyclic AMP activates PRKACG/PRKACA/PRKACB.
- PRKACG/PRKACA/PRKACB activates CREB1 group (CREB1, ATF2, ATF4, CREB3L1, CREB3, CREB3L3, CREB3L2, CREB3L4, CREB5, ATF6B), PPP1R1B, CACNA1C/CACNA1D, GRIN2A/GRIN2B and GRIA1 group (GRIA1, GRIA2, GRIA3, GRIA4) by phosphorylation.
- PRKACG/PRKACA/PRKACB indirectly activates MAPK14 group (MAPK14, MAPK13, MAPK11, MAPK12, MAPK10, MAPK9, MAPK8).
- PRKACG/PRKACA/PRKACB inhibits SCN1A by phosphorylation.
- MAPK14 group activates FOS.
- PPP1R1B inhibits PPP1CA group (PPP1CA, PPP1CC, PPP1CB, 112604670 [PPP1C]).
- PPP1CA group inhibits CACNA1C/CACNA1D, GRIN2A/GRIN2B and GRIA1 group by dephosphorylation.
- GNAQ activates PLCB3 group (PLCB3, PLCB2, PLCB1, PLCB4).
- PLCB3 group activates D-myo-Inositol 1,4,5-trisphosphate and Diacylglycerol.
- D-myo-Inositol 1,4,5-trisphosphate activates ITPR1/ITPR2/ITPR3.
- Diacylglycerol activates PRKCA/PRKCB/PRKCG.
- PRKCA/PRKCB/PRKCG activates FOS.
- DRD1 activates GNAQ and GNAS/GNAL/112632630 [GNAS].
- DRD1 binds CALY.
- DRD2 activates SLC6A3.
- DRD2 activates GNAI2 group (GNAI2, GNAI1, GNAI3, GNAO1, GNB1, GNB2, GNB3, GNB4, GNB5, GNG2, GNG3, GNG4, GNG5, GNG7, GNG8, GNG10, GNG11, GNG12, GNG13, GNGT1, GNGT2, 112608663 [GNG10]) and the complex of ARRB1/ARRB2 + PPP2CA group (PPP2CA, PPP2CB, PPP2R1B, PPP2R1A, PPP2R2C, PPP2R2B, PPP2R2A, PPP2R2D, PPP2R3B, PPP2R3A, PPP2R3C, PPP2R5B, PPP2R5D, PPP2R5C, PPP2R5E, PPP2R5A, 112608673 [PPP2R5]).
- GNAI2 group activates KCNJ3 group (KCNJ3, KCNJ6, KCNJ9, KCNJ5) and PLCB3 group.
- GNAI2 group inhibits CACNA1A/CACNA1B, SCN1A and ADCY5.
- DRD3/DRD4 activates GNAI2 group.
- Calcium cation activates CALML6 group (CALML6, CALM3, CALML4, CALM1, CALML3, CALML5, CALM2, 112631384 [CALM]), PRKCA/PRKCB/PRKCG and CREB1 group.
- CALML6 group activates PPP3CA/PPP3CC/PPP3CB and CAMK2B group (CAMK2B, CAMK2D, CAMK2A, CAMK2G).
- PPP3CA/PPP3CC/PPP3CB inhibits PPP1R1B and CACNA1C/CACNA1D by dephosphorylation.
- PPP2CA group inhibits AKT3/AKT2/AKT1 by dephosphorylation.
- AKT3/AKT2/AKT1 inhibits GSK3A/GSK3B by phosphorylation.
- GSK3A/GSK3B indirectly inhibits GRIN2A/GRIN2B and the complex of KIF5B/KIF5A/KIF5C + GRIA1 group.
- GSK3A/GSK3B indirectly activates the complex of CLOCK + BMAL1.

[Genes]
- MAOA (112615444): amine oxidase [flavin-containing] A isoform X1 [K00274; EC 1.4.3.4]
- MAOB (112616093): amine oxidase [flavin-containing] B isoform X1 [K00274; EC 1.4.3.4]
- TH (112606566): tyrosine 3-monooxygenase isoform X1 [K00501; EC 1.14.16.2]
- 112606443: transmembrane O-methyltransferase [K00545; EC 2.1.1.6]
- COMT (112633695): catechol O-methyltransferase isoform X1 [K00545; EC 2.1.1.6]
- DDC (112620509): aromatic-L-amino-acid decarboxylase isoform X1 [K01593; EC 4.1.1.28, 4.1.1.105]
- CALML6 (112609174): calmodulin-like protein 6 isoform X1 [K02183]
- CALM3 (112612423): calmodulin-3 isoform X1 [K02183]
- CALML4 (112627411): LOW QUALITY PROTEIN: calmodulin-like protein 4 [K02183]
- CALM1 (112628492): calmodulin-1 isoform X1 [K02183]
- 112631384: calmodulin [K02183]
- CALML3 (112631589): calmodulin-like protein 3 [K02183]
- CALML5 (112631867): calmodulin-like protein 5 [K02183]
- CALM2 (112636897): calmodulin-2 isoform X1 [K02183]
- CLOCK (112624744): circadian locomoter output cycles protein kaput [K02223; EC 2.3.1.48]
- BMAL1 (112606691): aryl hydrocarbon receptor nuclear translocator-like protein 1 isoform X1 [K02296]
- PRKCA (112609643): protein kinase C alpha type [K02677; EC 2.7.11.13]
- GSK3B (112618595): glycogen synthase kinase-3 beta isoform X1 [K03083; EC 2.7.11.26]
- PPP2R1B (112605718): serine/threonine-protein phosphatase 2A 65 kDa regulatory subunit A beta isoform isoform X1 [K03456]
- PPP2R1A (112612082): serine/threonine-protein phosphatase 2A 65 kDa regulatory subunit A alpha isoform isoform X1 [K03456]
- DRD1 (112626503): D(1A) dopamine receptor [K04144]
- DRD2 (112606471): D(2) dopamine receptor isoform X1 [K04145]
- DRD3 (112618986): dopamine receptor D3 [K04146]
- DRD4 (112606858): dopamine receptor D4 [K04147]
- CACNA1A (112612428): voltage-dependent P/Q-type calcium channel subunit alpha-1A isoform X1 [K04344]
- PRKACG (112608183): cAMP-dependent protein kinase catalytic subunit gamma [K04345; EC 2.7.11.11]
- PRKACA (112612552): cAMP-dependent protein kinase catalytic subunit alpha isoform X1 [K04345; EC 2.7.11.11]
- PRKACB (112618864): cAMP-dependent protein kinase catalytic subunit beta isoform X1 [K04345; EC 2.7.11.11]
- GNG12 (112624588): guanine nucleotide-binding protein G(I)/G(S)/G(O) subunit gamma-12 [K04347]
- PPP3CA (112624557): serine/threonine-protein phosphatase 2B catalytic subunit alpha isoform isoform X1 [K04348; EC 3.1.3.16]
- PPP3CC (112630471): serine/threonine-protein phosphatase 2B catalytic subunit gamma isoform isoform X1 [K04348; EC 3.1.3.16]
- PPP3CB (112631469): serine/threonine-protein phosphatase 2B catalytic subunit beta isoform isoform X1 [K04348; EC 3.1.3.16]
- PPP2R2C (112624879): protein phosphatase 2, regulatory subunit B, gamma isoform X1 [K04354]
- PPP2R2B (112626231): serine/threonine-protein phosphatase 2A 55 kDa regulatory subunit B beta isoform isoform X1 [K04354]
- PPP2R2A (112630424): serine/threonine-protein phosphatase 2A 55 kDa regulatory subunit B alpha isoform isoform X1 [K04354]
- PPP2R2D (112631171): serine/threonine-protein phosphatase 2A 55 kDa regulatory subunit B delta isoform isoform X1 [K04354]
- ATF4 (112632664): cyclic AMP-dependent transcription factor ATF-4 isoform X1 [K04374]
- FOS (112628560): proto-oncogene c-Fos isoform X1 [K04379]
- PPP2CA (112626074): serine/threonine-protein phosphatase 2A catalytic subunit alpha isoform isoform X1 [K04382; EC 3.1.3.16]
- PPP2CB (112630018): serine/threonine-protein phosphatase 2A catalytic subunit beta isoform [K04382; EC 3.1.3.16]
- ARRB1 (112606510): beta-arrestin-1 isoform X1 [K04439]
- ARRB2 (112609501): beta-arrestin-2 isoform X1 [K04439]
- MAPK10 (112624632): mitogen-activated protein kinase 10 isoform X1 [K04440; EC 2.7.11.24]
- MAPK9 (112626308): mitogen-activated protein kinase 9 isoform X1 [K04440; EC 2.7.11.24]
- MAPK8 (112631631): mitogen-activated protein kinase 8 isoform X1 [K04440; EC 2.7.11.24]
- MAPK14 (112622701): mitogen-activated protein kinase 14 isoform X1 [K04441; EC 2.7.11.24]
- MAPK13 (112623522): mitogen-activated protein kinase 13 isoform X1 [K04441; EC 2.7.11.24]
- MAPK11 (112633066): mitogen-activated protein kinase 11 [K04441; EC 2.7.11.24]
- MAPK12 (112633654): mitogen-activated protein kinase 12 isoform X1 [K04441; EC 2.7.11.24]
- ATF2 (112636593): cyclic AMP-dependent transcription factor ATF-2 isoform X1 [K04450]
- AKT3 (112609286): RAC-gamma serine/threonine-protein kinase isoform X1 [K04456; EC 2.7.11.1]
- AKT2 (112612288): RAC-beta serine/threonine-protein kinase isoform X1 [K04456; EC 2.7.11.1]
- AKT1 (112629473): RAC-alpha serine/threonine-protein kinase isoform X1 [K04456; EC 2.7.11.1]
- CAMK2B (112621751): calcium/calmodulin-dependent protein kinase type II subunit beta isoform X1 [K04515; EC 2.7.11.17]
- CAMK2D (112624412): calcium/calmodulin-dependent protein kinase type II subunit delta isoform X1 [K04515; EC 2.7.11.17]
- CAMK2A (112625819): calcium/calmodulin-dependent protein kinase type II subunit alpha isoform X1 [K04515; EC 2.7.11.17]
- CAMK2G (112631191): calcium/calmodulin-dependent protein kinase type II subunit gamma isoform X1 [K04515; EC 2.7.11.17]
- GNAO1 (112614138): guanine nucleotide-binding protein G(o) subunit alpha isoform X1 [K04534]
- GNB1 (112632175): guanine nucleotide-binding protein G(I)/G(S)/G(T) subunit beta-1 isoform X1 [K04536]
- GNB2 (112620636): guanine nucleotide-binding protein G(I)/G(S)/G(T) subunit beta-2 [K04537]
- GNB4 (112619070): guanine nucleotide-binding protein subunit beta-4 [K04538]
- GNB5 (112627568): guanine nucleotide-binding protein subunit beta-5 [K04539]
- GNG3 (112606716): guanine nucleotide-binding protein G(I)/G(S)/G(O) subunit gamma-3 [K04540]
- GNG4 (112627501): guanine nucleotide-binding protein G(I)/G(S)/G(O) subunit gamma-4 [K04541]
- GNG5 (112623092): guanine nucleotide-binding protein G(I)/G(S)/G(O) subunit gamma-5 [K04542]
- GNG7 (112613438): guanine nucleotide-binding protein G(I)/G(S)/G(O) subunit gamma-7 [K04543]
- GNG8 (112612425): guanine nucleotide-binding protein G(I)/G(S)/G(O) subunit gamma-8 [K04544]
- GNG10 (112608393): guanine nucleotide-binding protein G(I)/G(S)/G(O) subunit gamma-10 [K04545]
- 112608663: guanine nucleotide-binding protein G(I)/G(S)/G(O) subunit gamma-10 [K04545]
- GNG11 (112621764): guanine nucleotide-binding protein G(I)/G(S)/G(O) subunit gamma-11 [K04546]
- GNG13 (112614614): guanine nucleotide-binding protein G(I)/G(S)/G(O) subunit gamma-13 [K04547]
- GNGT1 (112621057): guanine nucleotide-binding protein G(T) subunit gamma-T1 [K04548]
- GNGT2 (112609503): guanine nucleotide-binding protein G(I)/G(S)/G(O) subunit gamma-T2 [K04549]
- GNAI2 (112618989): guanine nucleotide-binding protein G(i) subunit alpha-2 isoform X1 [K04630]
- GNAI1 (112620903): guanine nucleotide-binding protein G(i) subunit alpha-1 isoform X1 [K04630]
- GNAI3 (112625820): guanine nucleotide-binding protein G(k) subunit alpha [K04630]
- GNAS (112632629): guanine nucleotide-binding protein G(s) subunit alpha isoforms XLas isoform X1 [K04632]
- 112632630: guanine nucleotide-binding protein G(s) subunit alpha [K04632]
- GNAL (112611291): guanine nucleotide-binding protein G(olf) subunit alpha isoform X1 [K04633]
- GNAQ (112607858): guanine nucleotide-binding protein G(q) subunit alpha [K04634]
- SCN1A (112635978): voltage-gated sodium channel type I alpha [K04833]
- CACNA1B (112607972): LOW QUALITY PROTEIN: voltage-dependent N-type calcium channel subunit alpha-1B [K04849]
- CACNA1C (112634000): voltage-dependent L-type calcium channel subunit alpha-1C isoform X1 [K04850]
- CACNA1D (112618467): voltage-dependent L-type calcium channel subunit alpha-1D isoform X1 [K04851]
- ITPR1 (112618470): inositol 1,4,5-trisphosphate receptor type 1 [K04958]
- ITPR2 (112634518): inositol 1,4,5-trisphosphate receptor type 2 [K04959]
- ITPR3 (112622816): inositol 1,4,5-trisphosphate receptor type 3 [K04960]
- KCNJ3 (112636514): potassium inwardly-rectifying channel subfamily J member 3 [K04997]
- KCNJ5 (112606225): potassium inwardly-rectifying channel subfamily J member 5 [K04999]
- KCNJ6 (112620839): G protein-activated inward rectifier potassium channel 2 [K05000]
- KCNJ9 (112604632): potassium inwardly-rectifying channel subfamily J member 9 [K05002]
- SLC6A3 (112625992): sodium-dependent dopamine transporter [K05036]
- GRIA1 (112626327): glutamate receptor 1 [K05197]
- GRIA2 (112624741): glutamate receptor 2 [K05198]
- GRIA3 (112616360): glutamate receptor 3 [K05199]
- GRIA4 (112606767): glutamate receptor 4 [K05200]
- GRIN2A (112614685): glutamate receptor ionotropic, NMDA 2A isoform X1 [K05209]
- GRIN2B (112634692): glutamate receptor ionotropic, NMDA 2B [K05210]
- DRD5 (112624598): D(1B) dopamine receptor [K05840]
- PLCB3 (112607332): 1-phosphatidylinositol 4,5-bisphosphate phosphodiesterase beta-3 isoform X1 [K05858; EC 3.1.4.11]
- PLCB2 (112627584): 1-phosphatidylinositol 4,5-bisphosphate phosphodiesterase beta-2 isoform X1 [K05858; EC 3.1.4.11]
- PLCB1 (112633067): 1-phosphatidylinositol 4,5-bisphosphate phosphodiesterase beta-1 isoform X1 [K05858; EC 3.1.4.11]
- PLCB4 (112633206): 1-phosphatidylinositol 4,5-bisphosphate phosphodiesterase beta-4 isoform X1 [K05858; EC 3.1.4.11]
- CREB1 (112636017): cyclic AMP-responsive element-binding protein 1 isoform X1 [K05870]
- 112604670: serine/threonine-protein phosphatase PP1-gamma catalytic subunit [K06269; EC 3.1.3.16]
- PPP1CA (112606994): serine/threonine-protein phosphatase PP1-alpha catalytic subunit isoform X1 [K06269; EC 3.1.3.16]
- PPP1CC (112634287): serine/threonine-protein phosphatase PP1-gamma catalytic subunit [K06269; EC 3.1.3.16]
- PPP1CB (112636950): serine/threonine-protein phosphatase PP1-beta catalytic subunit isoform X1 [K06269; EC 3.1.3.16]
- GNB3 (112634141): guanine nucleotide-binding protein G(I)/G(S)/G(T) subunit beta-3 isoform X1 [K07825]
- GNG2 (112629356): guanine nucleotide-binding protein G(I)/G(S)/G(O) subunit gamma-2 isoform X1 [K07826]
- ADCY5 (112618524): adenylate cyclase type 5 [K08045; EC 4.6.1.1]
- SLC18A1 (112630291): chromaffin granule amine transporter isoform X1 [K08155]
- SLC18A2 (112631529): synaptic vesicular amine transporter [K08155]
- GSK3A (112612114): glycogen synthase kinase-3 alpha [K08822; EC 2.7.11.26]
- CREB5 (112621312): cyclic AMP-responsive element-binding protein 5 isoform X1 [K09047]
- CREB3L1 (112607019): cyclic AMP-responsive element-binding protein 3-like protein 1 [K09048]
- CREB3 (112608313): cyclic AMP-responsive element-binding protein 3 [K09048]
- CREB3L3 (112613040): cyclic AMP-responsive element-binding protein 3-like protein 3 isoform X1 [K09048]
- CREB3L2 (112620604): cyclic AMP-responsive element-binding protein 3-like protein 2 [K09048]
- CREB3L4 (112636418): cyclic AMP-responsive element-binding protein 3-like protein 4 isoform X1 [K09048]
- ATF6B (112622249): cyclic AMP-dependent transcription factor ATF-6 beta isoform X1 [K09049]
- KIF5B (112631244): kinesin-1 heavy chain [K10396; EC 5.6.1.3]
- KIF5A (112634245): kinesin heavy chain [K10396; EC 5.6.1.3]
- KIF5C (112636294): kinesin heavy chain [K10396; EC 5.6.1.3]
- PPP2R3B (112615761): LOW QUALITY PROTEIN: serine/threonine-protein phosphatase 2A regulatory subunit B'' subunit beta [K11583]
- PPP2R3A (112618890): serine/threonine-protein phosphatase 2A regulatory subunit B'' subunit alpha isoform X1 [K11583]
- PPP2R3C (112628974): serine/threonine-protein phosphatase 2A regulatory subunit B'' subunit gamma isoform X1 [K11583]
- PPP2R5B (112606924): serine/threonine-protein phosphatase 2A 56 kDa regulatory subunit beta isoform [K11584]
- 112608673: serine/threonine-protein phosphatase 2A regulatory subunit B' [K11584]
- PPP2R5D (112622326): serine/threonine-protein phosphatase 2A 56 kDa regulatory subunit delta isoform isoform X1 [K11584]
- PPP2R5C (112628490): serine/threonine-protein phosphatase 2A 56 kDa regulatory subunit gamma isoform isoform X1 [K11584]
- PPP2R5E (112628689): serine/threonine-protein phosphatase 2A 56 kDa regulatory subunit epsilon isoform isoform X1 [K11584]
- PPP2R5A (112634244): serine/threonine-protein phosphatase 2A 56 kDa regulatory subunit alpha isoform [K11584]
- CALY (112631261): neuron-specific vesicular protein calcyon [K15493]
- PPP1R1B (112610290): protein phosphatase 1 regulatory subunit 1B [K15494]
- PRKCB (112614190): protein kinase C beta type isoform X1 [K19662; EC 2.7.11.13]
- PRKCG (112613317): protein kinase C gamma type [K19663; EC 2.7.11.13]
